Nucleotide excision repair - Allobrachymonas wangyanguii
KEGG pathway bwn03420
Organism: Allobrachymonas wangyanguii (Prokaryotes > Bacteria > Betaproteobacteria > Allobrachymonas)
The steps and any description are KEGG's general ones. This genome's genes are matched to them by orthology.
Only part of this genome's gene assignments is listed here.
Class: Genetic Information Processing > Replication and repair

Nucleotide excision repair (NER) is a mechanism to recognize and repair bulky DNA damage caused by compounds, environmental carcinogens, and exposure to UV-light. In humans hereditary defects in the NER pathway are linked to at least three diseases: xeroderma pigmentosum (XP), Cockayne syndrome (CS), and trichothiodystrophy (TTD). The repair of damaged DNA involves at least 30 polypeptides within two different sub-pathways of NER known as transcription-coupled repair (TCR-NER) and global genome repair (GGR-NER). TCR refers to the expedited repair of lesions located in the actively transcribed strand of genes by RNA polymerase II (RNAP II). In GGR-NER the first step of damage recognition involves XPC-hHR23B complex together with XPE complex (in prokaryotes, uvrAB complex). The following steps of GGR-NER and TCR-NER are similar.

Genes
  ligA (ACI3EV_07000): DNA ligase (NAD+) [K01972; EC 6.5.1.2]
  polA (ACI3EV_06720): DNA polymerase I [K02335; EC 2.7.7.7]
  uvrB (ACI3EV_07430): excinuclease ABC subunit B [K03702]
  mfd (ACI3EV_04155): transcription-repair coupling factor (superfamily II helicase) [K03723; EC 5.6.2.4]
